Formaldehyde degradation in Ancylobacter tetraedralis

Class: One-carbon metabolism. Proteins placed by automatic annotation (unreviewed entries).

Sub-pathway: formate from formaldehyde (H(4)MPT route)
Step 3 of 5: methenyltetrahydromethanopterin cyclohydrolase (EC 3.5.4.27). Genes: mch (FHS55_000430, A0A839YZ97)
  5,10-methenyl-5,6,7,8-tetrahydromethanopterin + H2O = N(5)-formyl-5,6,7,8-tetrahydromethanopterin + H(+) [RHEA:19053]
Step 4 of 5: formylmethanofuran--tetrahydromethanopterin N-formyltransferase (EC 2.3.1.101). Genes: ffsA (FHS55_000437, A0A839Z4J7)
  N-formylmethanofuran + 5,6,7,8-tetrahydromethanopterin + H(+) = N(5)-formyl-5,6,7,8-tetrahydromethanopterin + methanofuran [RHEA:18061]
